Carbohydrate-active enzymes of one genome, by CAZy family (locus or protein name [GenBank protein]).
Glycoside Hydrolases (GH) in 30 proteins; GlycosylTransferases (GT) in 23 proteins; Polysaccharide Lyases (PL) in 1 proteins; Carbohydrate Esterases (CE) in 1 proteins; Carbohydrate-Binding Modules (CBM) in 3 proteins

GH1 (4): AADZ99_04865 [WZN75131.1]; AADZ99_00510 [WZN76072.1]; AADZ99_04985 [WZN75154.1]; AADZ99_04430 [WZN76784.1]
GH2 (1): AADZ99_04525 [WZN76802.1]
GH13 (6): AADZ99_07920 [WZN75701.1]; AADZ99_06925 (GtfA) [WZN75524.1]; AADZ99_01865 (GtfA) [WZN76312.1]; AADZ99_03465 [WZN76601.1]; AADZ99_03455 [WZN76599.1]; AADZ99_04450 [WZN76787.1]
GH25 (1): AADZ99_08270 [WZN75768.1]
GH32 (1): AADZ99_06310 [WZN75409.1]
GH65 (3): AADZ99_03440 [WZN76596.1]; AADZ99_07755 [WZN75674.1]; AADZ99_03905 [WZN76683.1]
GH66 (1): AADZ99_05900 [WZN75330.1]
GH70 (5): AADZ99_00545 [WZN76078.1]; AADZ99_05910 [WZN75332.1]; AADZ99_07115 [WZN75560.1]; AADZ99_07675 [WZN75660.1]; AADZ99_07110 [WZN75559.1]
GH70+GH70 (1): AADZ99_06755 [WZN75491.1]
GH73 (3): AADZ99_02490 [WZN76423.1]; AADZ99_01310 [WZN76208.1]; AADZ99_03415 [WZN76591.1]
GHnc (3): AADZ99_05400 [WZN75231.1]; AADZ99_05935 [WZN75337.1]; AADZ99_02045 [WZN76346.1]
GT1 (2): AADZ99_06715 (fragment) [WZN75484.1]; AADZ99_06720 (fragment) [WZN76882.1]
GT2 (9): AADZ99_06710 [WZN75483.1]; AADZ99_06405 [WZN75426.1]; AADZ99_07330 [WZN75600.1]; AADZ99_07095 [WZN75556.1]; AADZ99_06700 [WZN75481.1]; AADZ99_04775 [WZN75114.1]; AADZ99_06395 [WZN76877.1]; AADZ99_07345 [WZN75603.1]; AADZ99_04780 [WZN75115.1]
GT4 (4): AADZ99_01985 [WZN76334.1]; AADZ99_08955 [WZN75878.1]; AADZ99_01980 [WZN76333.1]; AADZ99_09325 [WZN75946.1]
GT8 (1): AADZ99_01195 [WZN76186.1]
GT28 (1): AADZ99_02760 (MurG) [WZN76472.1]
GT51 (2): AADZ99_03115 [WZN76535.1]; AADZ99_05200 [WZN75194.1]
GT111 (1): AADZ99_06420 [WZN75429.1]
GT113 (1): AADZ99_01800 [WZN76299.1]
GT119 (2): AADZ99_02555 [WZN76434.1]; AADZ99_00955 [WZN76150.1]
PL1 (1): AADZ99_04850 [WZN75129.1]
CE9 (1): AADZ99_07635 (NagA) [WZN75654.1]
CBM50+CBM50 (2): AADZ99_01120 [WZN76172.1]; AADZ99_01110 [WZN76170.1]
CBM50+GHnc (1): AADZ99_08995 [WZN75885.1]

This is Leuconostoc citreum DMLC16.